GMP biosynthesis in Taenia asiatica

Class: Purine metabolism. Proteins placed by automatic annotation (unreviewed entries).

Other members. Genes: TASK_LOCUS5054 (A0A0R3W4R5)
